Pathway: Integrated stress response (ISR) signaling pathway - Penicillium rubens
KEGG pathway pcs04156
Organism: Penicillium rubens (Eukaryotes > Fungi > Ascomycetes > Eurotiomycetes)
Genes are placed on KEGG's reference pathway by orthology. The organism may not use every step.
Class: Cellular Processes > Cell growth and death

Genes
* N7525_002536: Translation initiation factor 2 alpha subunit [K03237]
* N7525_007087: uncharacterized protein [K03239]
* N7525_006682: uncharacterized protein [K03241]
* N7525_004364: uncharacterized protein [K04043]
* N7525_010646: uncharacterized protein [K04077; EC 5.6.1.7]
* N7525_001977: uncharacterized protein [K04079]
* N7525_000373: Phosphoprotein phosphatase PPZ [K06269; EC 3.1.3.16]
* N7525_010768: Serine/threonine-specific protein phosphatase/bis(5-nucleosyl)-tetraphosphatase [K06269; EC 3.1.3.16]
* Pc16g09820: Pc16g09820 [K06269; EC 3.1.3.16]
* Pc18g06430: Pc18g06430 [K06269; EC 3.1.3.16]
* N7525_004317: uncharacterized protein [K07203; EC 2.7.11.1]
* N7525_008790: uncharacterized protein [K07232; EC 4.3.2.7]
* N7525_011357: uncharacterized protein [K08266]
* N7525_002005: Autophagy-related protein 8 [K08341]
* N7525_009759: uncharacterized protein [K08675; EC 3.4.21.53]
* N7525_001508: uncharacterized protein [K09490; EC 5.6.1.10]
* N7525_001362: uncharacterized protein [K11137]
* N7525_008311: uncharacterized protein [K16196; EC 2.7.11.1]
* N7525_003793: uncharacterized protein [K20403]
* N7525_009189: uncharacterized protein [K22758]
